Organism: Zea mays Oh43
Source: MaizeGDB_E2P2_Oh43 E2P2 pathway table (computationally predicted pathway/genome database)

Reaction steps:
1. acetyl-CoA + a [carboxyl-carrier protein dimer]-N6-carboxybiotinyl-L-lysine => malonyl-CoA + a [biotin carboxyl-carrier-protein dimer]-N6-biotinyl-L-lysine (EC 2.1.3.15)
   no enzyme is linked to this step in the database
2. malonyl-CoA + a soluble [acyl-carrier protein] => coenzyme A + a malonyl-[acp] (EC 2.3.1.39)
   no enzyme is linked to this step in the database
3. acetyl-CoA + a malonyl-[acp] + H+ => an acetoacetyl-[acp] + coenzyme A + CO2 (EC 2.3.1.180)
   enzyme: beta-ketoacyl-[acyl-carrier-protein] synthase III, encoded by Zm00039ab069160, Zm00039ab199310, Zm00039ab342310, Zm00039ab415570, Zm00039ab441470

Genes (5): Zm00039ab069160, Zm00039ab199310, Zm00039ab342310, Zm00039ab415570, Zm00039ab441470

The pathway described above is: fatty acid biosynthesis initiation I

Identifier: PWY-4381
Synonyms: de novo fatty acid biosynthesis, initial reactions; fatty acid biosynthesis initiation (bacteria and plants)
Pathway class: Fatty Acid Biosynthesis Initiation
Linked pathways: an acetoacetyl-[acp] -> palmitate biosynthesis II (bacteria and plants) -> fatty acid elongation -- saturated; acetyl-CoA -> pyruvate decarboxylation to acetyl CoA
Evidence in the reference record: experimental

Summary (from the reference record of this pathway):
Plant fatty acids are synthesized mainly in leaf mesophyll cells, seeds, and oil-accumulating fruits. The process occurs mainly in plastids, although mitochondria are also capable of synthesizing fatty acids [PMID 14660674]. The initial condensation of an acetyl group and a malonyl group to give rise to acetoacetyl-ACP is carried out by the condensing enzyme β-ketoacyl-[acp] synthase III. This plant enzyme specifically uses a malonyl-[acp] and acetyl-CoA. There is no evidence for the existence of a other enzymes capable of using acetyl-ACP, as seen in bacteria (see superpathway of fatty acid biosynthesis initiation) [PMID 12624762]. acetyl-CoA carboxylase complex is the controlling point for the flux of carbon into lipids. It is a biotin-containing multi-enzyme complex with two activities, biotin carboxylase and carboxyl transferase, catalyzing two half reactions condensing HCO3- with acetyl-CoA to yield malonyl-CoA: 1) a [biotin carboxyl-carrier-protein dimer]-N6-biotinyl-L-lysine + hydrogen carbonate + ATP => phosphate + a [carboxyl-carrier protein dimer]-N6-carboxybiotinyl-L-lysine + ADP + H+ (biotin carboxylase) 2) acetyl-CoA + a [carboxyl-carrier protein dimer]-N6-carboxybiotinyl-L-lysine => malonyl-CoA + a [biotin carboxyl-carrier-protein dimer]-N6-biotinyl-L-lysine (carboxyl transferase) Plants generally have two isoforms of acetyl-CoA carboxylase, the heteromeric form and the homomeric form. The heteromeric form (seen here) is plastid-localized and is involved in fatty acid biosynthesis. The homomeric form is cytosolic and is involved in very-long-chain fatty acid biosynthesis and synthesis of flavonoids.
